Organism: Oryza sativa ssp. japonica
Source: MapMan bin assignment (PLAZA 5.0)

Genes assigned to this bin (1):
- LOC4338409 (trans-cinnamate 4-monooxygenase-like)

MapMan bin: Secondary metabolism > phenolics > p-coumaroyl-CoA biosynthesis > cinnamate 4-hydroxylase (C4H)
Identifier: 9.2.1.2
Parent bin: Secondary metabolism > phenolics > p-coumaroyl-CoA biosynthesis
